A KEGG organism pathway
Organism: Camelus dromedarius (Arabian camel) (Eukaryotes > Animals > Mammals > Artiodactyla)
Genes are placed on KEGG's reference pathway by orthology. The organism may not use every step.

[Reaction sequence 1]
Step 1: Choline => Choline phosphate. ATP + Choline <=> ADP + Choline phosphate (R01021, EC 2.7.1.32). Catalysed by choline/ethanolamine kinase: CHKA (105104474), CHKB (105106154).
Step 2: Choline phosphate => CDP-choline. CTP + Choline phosphate <=> Diphosphate + CDP-choline (R01890, EC 2.7.7.15). Catalysed by choline-phosphate cytidylyltransferase: PCYT1B (105094646), PCYT1A (105101294).
Step 3: CDP-choline => Phosphatidylcholine. CDP-choline + 1,2-Diacyl-sn-glycerol <=> CMP + Phosphatidylcholine (R01321, EC 2.7.8.2). Catalysed by diacylglycerol cholinephosphotransferase: CHPT1 (105097458); choline/ethanolamine phosphotransferase: CEPT1 (105100462), 116151282, 116151624.

[Reaction sequence 2]
Step 1: Phosphatidylethanolamine => Phosphatidyl-N-methylethanolamine. S-Adenosyl-L-methionine + Phosphatidylethanolamine <=> S-Adenosyl-L-homocysteine + Phosphatidyl-N-methylethanolamine (R02056, EC 2.1.1.17). Catalysed by phosphatidylethanolamine/phosphatidyl-N-methylethanolamine N-methyltransferase: PEMT (105100583).
Step 2: Phosphatidyl-N-methylethanolamine => Phosphatidyl-N-dimethylethanolamine. S-Adenosyl-L-methionine + Phosphatidyl-N-methylethanolamine <=> S-Adenosyl-L-homocysteine + Phosphatidyl-N-dimethylethanolamine (R03424, EC 2.1.1.71). Catalysed by phosphatidylethanolamine/phosphatidyl-N-methylethanolamine N-methyltransferase: PEMT.
Step 3: Phosphatidyl-N-dimethylethanolamine => Phosphatidylcholine. S-Adenosyl-L-methionine + Phosphatidyl-N-dimethylethanolamine <=> S-Adenosyl-L-homocysteine + Phosphatidylcholine (R01320, EC 2.1.1.71). Catalysed by phosphatidylethanolamine/phosphatidyl-N-methylethanolamine N-methyltransferase: PEMT.

[Reaction sequence 3]
Step 1: Ethanolamine => Ethanolamine phosphate. ATP + Ethanolamine <=> ADP + Ethanolamine phosphate (R01468, EC 2.7.1.82). Catalysed by ethanolamine kinase: ETNK2 (105098651), ETNK1 (105100059); choline/ethanolamine kinase: CHKA, CHKB.
Step 2: Ethanolamine phosphate => CDP-ethanolamine. CTP + Ethanolamine phosphate <=> Diphosphate + CDP-ethanolamine (R02038, EC 2.7.7.14). Catalysed by ethanolamine-phosphate cytidylyltransferase: PCYT2 (105106387).
Step 3: CDP-ethanolamine => Phosphatidylethanolamine. CDP-ethanolamine + 1,2-Diacyl-sn-glycerol <=> CMP + Phosphatidylethanolamine (R02057, EC 2.7.8.1). Catalysed by ethanolaminephosphotransferase: SELENOI (105098513); choline/ethanolamine phosphotransferase: CEPT1, 116151282, 116151624.

[Reaction sequence 4 (genes listed for only part of it)]
Step 1: Phosphatidate => CDP-diacylglycerol. CTP + Phosphatidate <=> Diphosphate + CDP-diacylglycerol (R01799, EC 2.7.7.41). Catalysed by phosphatidate cytidylyltransferase: CDS1 (105092217), CDS2 (105101407).
Step 2: CDP-diacylglycerol => Phosphatidylserine. Reaction R01800. No gene is listed for this step.
Step 3: Phosphatidylserine => Phosphatidylethanolamine. Phosphatidylserine <=> Phosphatidylethanolamine + CO2 (R02055, EC 4.1.1.65). Catalysed by phosphatidylserine decarboxylase: PISD (105099420).

[Further reactions]
- Choline => Acetylcholine. Acetyl-CoA + Choline <=> CoA + Acetylcholine (R01023, EC 2.3.1.6). Catalysed by choline O-acetyltransferase: CHAT (105093435).
- Acetylcholine => Choline. Acetylcholine + H2O <=> Choline + Acetate (R01026, EC 3.1.1.7). Catalysed by acetylcholinesterase: ACHE (105088569).
- Choline phosphate => Choline. Choline phosphate + H2O <=> Choline + Orthophosphate (R06871, EC 3.1.3.75). Catalysed by phosphoethanolamine/phosphocholine phosphatase: PHOSPHO1 (105095768).
- Phosphatidylcholine => Phosphatidate. Phosphatidylcholine + H2O <=> Phosphatidate + Choline (R01310, EC 3.1.4.4). Catalysed by phospholipase D1/2: PLD1 (105085948), PLD2 (105101475); phospholipase D3/4: PLD3 (105093341), PLD4 (105104846).
- Phosphatidate => 1,2-Diacyl-sn-glycerol. Phosphatidate + H2O <=> 1,2-Diacyl-sn-glycerol + Orthophosphate (R02239, EC 3.1.3.4). Catalysed by phospholipid phosphatase: PLPP1 (105087144), PLPP3 (105092818), PLPP2 (105093401); phosphatidate phosphatase LPIN: LPIN3 (105085027), LPIN2 (105086092), LPIN1 (105097174); diacylglycerol diphosphate phosphatase / phosphatidate phosphatase: PLPP5 (105089933), PLPP4 (105104250).
- 1,2-Diacyl-sn-glycerol => Phosphatidate. ATP + 1,2-Diacyl-sn-glycerol <=> ADP + Phosphatidate (R02240, EC 2.7.1.107). Catalysed by diacylglycerol kinase (ATP): DGKG (105085854), DGKA (105086387), DGKH (105089770), DGKK (105090091), DGKI (105091657), DGKE (105097787), DGKQ (105100871), DGKB (105103471), DGKD (105105242), DGKZ (105106858).
- Phosphatidylcholine => 1-Acyl-sn-glycero-3-phosphocholine. Phosphatidylcholine + H2O <=> 1-Acyl-sn-glycero-3-phosphocholine + Fatty acid (R01315, EC 3.1.1.4). Catalysed by secretory phospholipase A2: PLA2G2A (105088845), PLA2G5 (105088846), PLA2G2D (105088847), PLA2G2C (105088848), PLA2G2F (105088887), PLA2G12A (105089899), 105091384, PLA2G12B (105092473), PLA2G3 (105099428), PLA2G1B (105101999), PLA2G2E (105103971); phospholipase B1, membrane-associated: PLB1 (105098563); cytosolic phospholipase A2: PLA2G4B (105096850), PLA2G4A (105099290), PLA2G4E (105101745), PLA2G4F (105101759), PLA2G4D (105101760); calcium-independent phospholipase A2: PLA2G6 (105091954); HRAS-like suppressor 3: PLAAT3 (105101524).
- 1-Acyl-sn-glycero-3-phosphocholine => Phosphatidylcholine. Acyl-CoA + 1-Acyl-sn-glycero-3-phosphocholine <=> CoA + Phosphatidylcholine (R01318, EC 2.3.1.23). Catalysed by lysophosphatidylcholine acyltransferase / lyso-PAF acetyltransferase: 105085760, LPCAT2 (105097505), LPCAT1 (105102173); lysophospholipid acyltransferase: LPCAT4 (105089972); lysophospholipid acyltransferase 5: LPCAT3 (105098189).
- Phosphatidylcholine => 2-Acyl-sn-glycero-3-phosphocholine. Phosphatidylcholine + H2O <=> 2-Acyl-sn-glycero-3-phosphocholine + Fatty acid (R01316, EC 3.1.1.32). Catalysed by HRAS-like suppressor 3: PLAAT3.
- Phosphatidylcholine => 1-Acyl-sn-glycero-3-phosphocholine. Phosphatidylcholine + Sterol <=> 1-Acyl-sn-glycero-3-phosphocholine + Steryl ester (R02114, EC 2.3.1.43). Catalysed by lecithin-cholesterol acyltransferase: LCAT (105088423).
- 1-Acyl-sn-glycero-3-phosphocholine => sn-Glycero-3-phosphocholine. 1-Acyl-sn-glycero-3-phosphocholine + H2O <=> sn-Glycero-3-phosphocholine + Fatty acid (R02746, EC 3.1.1.5). Catalysed by lysophospholipase I: LYPLA1 (105097064); lysophospholipase III: PLA2G15 (105088416); phospholipase B1, membrane-associated: PLB1; lysophospholipid hydrolase: PNPLA6 (105087560), PNPLA7 (105106605).
- sn-Glycero-3-phosphocholine => sn-Glycerol 3-phosphate + Choline. sn-Glycero-3-phosphocholine + H2O <=> Choline + sn-Glycerol 3-phosphate (R01030, EC 3.1.4.2). Catalysed by glycerophosphocholine phosphodiesterase GPCPD1: GPCPD1 (105101383); glycerophosphocholine phosphodiesterase: GDPD5 (105097169).
- sn-Glycerol 3-phosphate <=> Glycerone phosphate. sn-Glycerol 3-phosphate + NAD+ <=> Glycerone phosphate + NADH + H+ (R00842, EC 1.1.1.8). Catalysed by glycerol-3-phosphate dehydrogenase (NAD+): GPD1L (105090736), GPD1 (105097186).
- Glycerone phosphate => Acylglycerone phosphate. Acyl-CoA + Glycerone phosphate <=> CoA + Acylglycerone phosphate (R01013, EC 2.3.1.42). Catalysed by glyceronephosphate O-acyltransferase: GNPAT (105102149).
- 1-Acyl-sn-glycerol 3-phosphate => Phosphatidate. Phosphatidate + CoA <=> 1-Acyl-sn-glycerol 3-phosphate + Acyl-CoA (R02241, EC 2.3.1.51). Catalysed by lysophosphatidate acyltransferase: AGPAT1 (105090851), AGPAT2 (105105791); lysocardiolipin and lysophospholipid acyltransferase: LCLAT1 (105095586); lysophospholipid acyltransferase 1/2: MBOAT1 (105089120), MBOAT2 (105091257); lysophosphatidic acid acyltransferase / lysophosphatidylinositol acyltransferase: AGPAT4 (105086288), AGPAT3 (105106085); lysophosphatidiate acyltransferase: AGPAT5 (105084406).
- sn-Glycerol 3-phosphate <=> Glycerone phosphate. sn-Glycerol 3-phosphate + FAD <=> Glycerone phosphate + FADH2 (R00848, EC 1.1.5.3). Catalysed by glycerol-3-phosphate dehydrogenase: GPD2 (105093713).
- sn-Glycerol 3-phosphate => 1-Acyl-sn-glycerol 3-phosphate. sn-Glycerol 3-phosphate + Acyl-CoA <=> 1-Acyl-sn-glycerol 3-phosphate + CoA (R00851, EC 2.3.1.15). Catalysed by glycerol-3-phosphate O-acyltransferase 1/2: GPAM (105091697), GPAT2 (105092869); glycerol-3-phosphate O-acyltransferase 3/4: GPAT4 (105086426), GPAT3 (105092058).
- CDP-glycerol => sn-Glycerol 3-phosphate. CDP-glycerol + H2O <=> CMP + sn-Glycerol 3-phosphate (R00855, EC 3.6.1.16). Catalysed by manganese-dependent ADP-ribose/CDP-alcohol diphosphatase: ADPRM (105095885).
- Phosphatidylcholine => Phosphatidylserine. Phosphatidylcholine + L-Serine <=> Phosphatidylserine + Choline (R07377). Catalysed by phosphatidylserine synthase 1: PTDSS1 (105090559).
- Phosphatidylserine => 2-Acyl-sn-glycero-3-phosphoserine. Phosphatidylserine + H2O <=> 2-Acyl-sn-glycero-3-phosphoserine + Fatty acid (R04034, EC 3.1.1.111, 3.1.1.32). Catalysed by phosphatidylserine sn-1 acylhydrolase: PLA1A (105090326); HRAS-like suppressor 3: PLAAT3.
- 2-Acyl-sn-glycero-3-phosphocholine => sn-Glycero-3-phosphocholine. 2-Acyl-sn-glycero-3-phosphocholine + H2O <=> sn-Glycero-3-phosphocholine + Fatty acid (R02747, EC 3.1.1.5). Catalysed by lysophospholipase II: LYPLA2 (105097290); phospholipase B1, membrane-associated: PLB1; lysophospholipid hydrolase: PNPLA6, PNPLA7.
- Phosphatidylethanolamine => Phosphatidate. Phosphatidylethanolamine + H2O <=> Ethanolamine + Phosphatidate (R02051, EC 3.1.4.4). Catalysed by phospholipase D1/2: PLD1, PLD2; phospholipase D3/4: PLD3, PLD4.
- Phosphatidylethanolamine => Ethanolamine phosphate + 1,2-Diacyl-sn-glycerol. Phosphatidylethanolamine + H2O <=> 1,2-Diacyl-sn-glycerol + Ethanolamine phosphate (R02052, EC 3.1.4.62). Catalysed by sphingomyelin synthase / ceramide phosphoethanolamine synthase / phosphatidylethanolamine phospholipase C: SGMS1 (105088962), SGMS2 (105105285); ceramide phosphoethanolamine synthase / phosphatidylethanolamine phospholipase C: SAMD8 (105092443).
- Ethanolamine phosphate => Acetaldehyde. Ethanolamine phosphate + H2O <=> Acetaldehyde + Ammonia + Orthophosphate (R00748, EC 4.2.3.2). Catalysed by ethanolamine-phosphate phospho-lyase: ETNPPL (105089893).
- Ethanolamine phosphate => Ethanolamine. Ethanolamine phosphate + H2O <=> Ethanolamine + Orthophosphate (R06870, EC 3.1.3.75). Catalysed by phosphoethanolamine/phosphocholine phosphatase: PHOSPHO1.
- Phosphatidylethanolamine => 1-Acyl-sn-glycero-3-phosphoethanolamine. Phosphatidylethanolamine + H2O <=> 1-Acyl-sn-glycero-3-phosphoethanolamine + Fatty acid (R02053, EC 3.1.1.4). Catalysed by secretory phospholipase A2: PLA2G2A, PLA2G5, PLA2G2D, PLA2G2C, PLA2G2F, PLA2G12A, 105091384, PLA2G12B, PLA2G3, PLA2G1B, PLA2G2E; phospholipase B1, membrane-associated: PLB1; cytosolic phospholipase A2: PLA2G4B, PLA2G4A, PLA2G4E, PLA2G4F, PLA2G4D; calcium-independent phospholipase A2: PLA2G6; HRAS-like suppressor 3: PLAAT3.
- 1-Acyl-sn-glycero-3-phosphoethanolamine => sn-Glycero-3-phosphoethanolamine. 1-Acyl-sn-glycero-3-phosphoethanolamine + H2O <=> Fatty acid + sn-Glycero-3-phosphoethanolamine (R03416, EC 3.1.1.5). Catalysed by lysophospholipase I: LYPLA1; phospholipase B1, membrane-associated: PLB1; lysophospholipid hydrolase: PNPLA6, PNPLA7.
- sn-Glycero-3-phosphoethanolamine => Ethanolamine + sn-Glycerol 3-phosphate. sn-Glycero-3-phosphoethanolamine + H2O <=> Ethanolamine + sn-Glycerol 3-phosphate (R01470, EC 3.1.4.2). Catalysed by glycerophosphocholine phosphodiesterase GPCPD1: GPCPD1; glycerophosphocholine phosphodiesterase: GDPD5.
- 1-Acyl-sn-glycero-3-phosphoethanolamine => Phosphatidylethanolamine. Phosphatidylethanolamine + CoA <=> 1-Acyl-sn-glycero-3-phosphoethanolamine + Acyl-CoA (R04480, EC 2.3.1.23). Catalysed by lysophospholipid acyltransferase: LPCAT4; lysophospholipid acyltransferase 5: LPCAT3; lysophospholipid acyltransferase 1/2: MBOAT1, MBOAT2.
- Phosphatidylethanolamine => 2-Acyl-sn-glycero-3-phosphoethanolamine. Phosphatidylethanolamine + H2O <=> 2-Acyl-sn-glycero-3-phosphoethanolamine + Fatty acid (R02054, EC 3.1.1.32). Catalysed by HRAS-like suppressor 3: PLAAT3.
- 2-Acyl-sn-glycero-3-phosphoethanolamine => sn-Glycero-3-phosphoethanolamine. 2-Acyl-sn-glycero-3-phosphoethanolamine + H2O <=> Fatty acid + sn-Glycero-3-phosphoethanolamine (R03417, EC 3.1.1.5). Catalysed by lysophospholipase II: LYPLA2; phospholipase B1, membrane-associated: PLB1; lysophospholipid hydrolase: PNPLA6, PNPLA7.
- Phosphatidylethanolamine => Phosphatidylserine. Phosphatidylethanolamine + L-Serine <=> Phosphatidylserine + Ethanolamine (R07376, EC 2.7.8.29). Catalysed by phosphatidylserine synthase 2: 105106485.
- CDP-diacylglycerol => Phosphatidylglycerophosphate. CDP-diacylglycerol + sn-Glycerol 3-phosphate <=> CMP + Phosphatidylglycerophosphate (R01801, EC 2.7.8.5). Catalysed by CDP-diacylglycerol---glycerol-3-phosphate 3-phosphatidyltransferase: PGS1 (105092152).
- CDP-diacylglycerol + Phosphatidylglycerol => Cardiolipin. Phosphatidylglycerol + CDP-diacylglycerol <=> Cardiolipin + CMP (R02030, EC 2.7.8.41). Catalysed by cardiolipin synthase (CMP-forming): CRLS1 (105101339).
- Monolysocardiolipin => Cardiolipin. Acyl-CoA + Monolysocardiolipin <=> CoA + Cardiolipin (R09037, EC 2.3.1.-). Catalysed by monolysocardiolipin acyltransferase: 105092090, TAFAZZIN (105106497); lysocardiolipin and lysophospholipid acyltransferase: LCLAT1.
- CDP-diacylglycerol => 1-Phosphatidyl-D-myo-inositol. CDP-diacylglycerol + myo-Inositol <=> CMP + 1-Phosphatidyl-D-myo-inositol (R01802, EC 2.7.8.11). Catalysed by CDP-diacylglycerol--inositol 3-phosphatidyltransferase: CDIPT (105102752).
- 1-Acylglycerophosphoinositol => 1-Phosphatidyl-D-myo-inositol. Acyl-CoA + 1-Acylglycerophosphoinositol <=> CoA + 1-Phosphatidyl-D-myo-inositol (R09034, EC 2.3.1.-). Catalysed by lysocardiolipin and lysophospholipid acyltransferase: LCLAT1; lysophospholipid acyltransferase 7: MBOAT7 (105105516); lysophosphatidic acid acyltransferase / lysophosphatidylinositol acyltransferase: AGPAT4, AGPAT3.
- 1-Acyl-sn-glycero-3-phosphoserine => Phosphatidylserine. Acyl-CoA + 1-Acyl-sn-glycero-3-phosphoserine <=> CoA + Phosphatidylserine (R09035, EC 2.3.1.-). Catalysed by lysophospholipid acyltransferase: LPCAT4; lysophospholipid acyltransferase 5: LPCAT3; lysophospholipid acyltransferase 1/2: MBOAT1, MBOAT2.
- 1-Acyl-sn-glycero-3-phosphoglycerol => Phosphatidylglycerol. Acyl-CoA + 1-Acyl-sn-glycero-3-phosphoglycerol <=> CoA + Phosphatidylglycerol (R09036, EC 2.3.1.-). Catalysed by lysophosphatidylcholine acyltransferase / lyso-PAF acetyltransferase: 105085760, LPCAT2, LPCAT1; lysophospholipid acyltransferase: LPCAT4; lysocardiolipin and lysophospholipid acyltransferase: LCLAT1; lysophosphatidylglycerol acyltransferase 1: LPGAT1 (105099314).

This pathway is Glycerophospholipid metabolism - Camelus dromedarius (Arabian camel).
KEGG pathway cdk00564
Class: Metabolism > Lipid metabolism

[Modules complete in this genome]
- Phosphatidylcholine (PC) biosynthesis, choline => PC (M00090)
- Phosphatidylcholine (PC) biosynthesis, PE => PC (M00091)
- Phosphatidylethanolamine (PE) biosynthesis, ethanolamine => PE (M00092)
